Organism: Bhargavaea cecembensis DSE10. Proteins placed by automatic annotation (unreviewed entries).

Sub-pathway: carbamoyl phosphate from bicarbonate
Step 1 of 1: carbamoyl-phosphate synthase (glutamine-hydrolyzing) (EC 6.3.5.5). Genes: carA_2 (C772_01986, M7NFM7), carA_1 (C772_00596, M7P0Y3)
  hydrogencarbonate + L-glutamine + 2 ATP + H2O = carbamoyl phosphate + L-glutamate + 2 ADP + phosphate + 2 H(+) [RHEA:18633]
  L-glutamine + H2O = L-glutamate + NH4(+) [RHEA:15889]
Step 1 of 1: carbamoyl-phosphate synthase (glutamine-hydrolyzing) (EC 6.3.5.5); carbamoyl-phosphate synthase (ammonia) (EC 6.3.4.16). Genes: carB (C772_00595, M7PAR6)
  hydrogencarbonate + L-glutamine + 2 ATP + H2O = carbamoyl phosphate + L-glutamate + 2 ADP + phosphate + 2 H(+) [RHEA:18633]
  hydrogencarbonate + NH4(+) + 2 ATP = carbamoyl phosphate + 2 ADP + phosphate + 2 H(+) [RHEA:18029]

Sub-pathway: L-arginine from L-ornithine and carbamoyl phosphate
Step 2 of 3: argininosuccinate synthase (EC 6.3.4.5). Genes: argG (C772_01242, M7P882)
  L-citrulline + L-aspartate + ATP = 2-(N(omega)-L-arginino)succinate + AMP + diphosphate + H(+) [RHEA:10932]
Step 3 of 3: argininosuccinate lyase (EC 4.3.2.1). Genes: argH_1 (C772_01243, M7NYG5), argH_2 (C772_01769, M7P6G8)
  2-(N(omega)-L-arginino)succinate = fumarate + L-arginine [RHEA:24020]

Not placed at a step:
Other members. Genes: argR (C772_01214, M7NHM8)

Pathway: L-arginine biosynthesis (amino-acid biosynthesis) in Bhargavaea cecembensis DSE10.
